Methionine biosynthesis in Methyloversatilis RAC08

Genome GCF_001713355.1 (Betaproteobacteria); 7 of 10 orthologous groups present.

- ThrA, Homoserine dehydrogenase (COG0460; EC 1.1.1.3): BSY238_RS00070 (WP_069037348.1, 437 aa)
  (1) L-homoserine + NAD(+) = L-aspartate 4-semialdehyde + NADH + H(+). (2) L-homoserine + NADP(+) = L-aspartate 4-semialdehyde + NADPH + H(+)
- MetC, Cystathionine gamma-synthase (COG0626; EC 2.5.1.48): BSY238_RS01550 (WP_069037604.1, 392 aa), BSY238_RS03555 (WP_069040428.1, 404 aa)
  O-succinyl-L-homoserine + L-cysteine = L,L-cystathionine + succinate + H(+)
- MET2, Homoserine O-acetyltransferase (COG2021; EC 2.3.1.31): BSY238_RS05725 (WP_069038286.1, 350 aa), BSY238_RS08760 (WP_069038789.1, 380 aa)
  L-homoserine + acetyl-CoA = O-acetyl-L-homoserine + CoA
- MET17, O-acetylhomoserine sulfhydrylase (COG2873; EC 2.5.1.49): BSY238_RS15770 (WP_069039985.1, 423 aa)
  O-acetyl-L-homoserine + methanethiol = L-methionine + acetate + H(+)
- MetH1, Methionine synthase I (cobalamin-dependent), methyltransferase domain (COG0646; EC 2.1.1.13): BSY238_RS10010 (WP_069039013.1, 1227 aa)
  (6S)-5-methyl-5,6,7,8-tetrahydrofolate + L-homocysteine = (6S)-5,6,7,8-tetrahydrofolate + L-methionine
- MetH2, Methionine synthase I, cobalamin-binding domain (COG1410; EC 2.1.1.13): BSY238_RS10010 (WP_069039013.1, 1227 aa)
  (6S)-5-methyl-5,6,7,8-tetrahydrofolate + L-homocysteine = (6S)-5,6,7,8-tetrahydrofolate + L-methionine
- MetK, S-adenosylmethionine synthetase (COG0192; EC 2.5.1.6): BSY238_RS07380 (WP_069038560.1, 387 aa)
  L-methionine + ATP + H2O = S-adenosyl-L-methionine + phosphate + diphosphate
Not found in this genome: MetA (COG1897), MetE (COG0620), MetK2 (COG1812)
